# glysoja_038599 targets

Organism: Glycine soja
Source: PlantRegMap
Method: promoter motif matches that lie in conserved elements or pass the FunTFBS conservation filter

Targets with a functional binding site (FunTFBS) (21):
glysoja_047975, glysoja_016184, glysoja_005255, glysoja_028925, glysoja_019117, glysoja_022588, glysoja_010257, glysoja_039895, glysoja_036402, glysoja_002656, glysoja_047706, glysoja_040791, glysoja_043997, glysoja_010351, glysoja_004858, glysoja_033673, glysoja_018862, glysoja_012626, glysoja_017386, glysoja_000123, glysoja_002655

Targets with a motif in a conserved element (50):
glysoja_000632, glysoja_002259, glysoja_002399, glysoja_002574, glysoja_002719, glysoja_004549, glysoja_006882, glysoja_006983, glysoja_008192, glysoja_010118, glysoja_010388, glysoja_012179, glysoja_014021, glysoja_014024, glysoja_014530, glysoja_014924, glysoja_015003, glysoja_015317, glysoja_015650, glysoja_015691, glysoja_016219, glysoja_019587, glysoja_020616, glysoja_020851, glysoja_022076,
glysoja_022605, glysoja_023651, glysoja_023864, glysoja_025997, glysoja_026907, glysoja_027768, glysoja_028202, glysoja_028681, glysoja_029684, glysoja_030492, glysoja_031213, glysoja_035237, glysoja_035884, glysoja_036881, glysoja_036938, glysoja_037158, glysoja_038349, glysoja_038887, glysoja_039465, glysoja_039475, glysoja_040068, glysoja_040542, glysoja_041856, glysoja_048005, glysoja_049103
